One subsystem of ecModel_batch_curated (Yeast-Species-GEMs, ec_Kluyveromyces_lactis_GEM), a genome-scale metabolic model of Kluyveromyces lactis: 92 reactions and 36 genes.

1. 2-methylcitrate synthase, EC 2.3.3.1
   H2O + oxaloacetate + propionyl-CoA => 2-methylcitrate + CoA + H+  (mitochondrion)
   Genes: CIT3 [Q6CN97_KLULA]

2. homocitrate synthase, EC 2.3.3.14
   2-oxoglutarate + acetyl-CoA + H2O => CoA + H+ + homocitrate  (nucleus)
   Genes: KLLA0_E23695g [Q6CM17_KLULA] or LYS20 [YDL182W]

3. isocitrate dehydrogenase (NADP+), peroxisomal, EC 1.1.1.42
   isocitrate + NADP(+) => 2-oxoglutarate + CO2 + NADPH  (peroxisome)
   Genes: IDP3 [YNL009W]

4. aspartate transaminase, EC 2.6.1.1
   2-oxoglutarate + L-aspartate => L-glutamate + oxaloacetate  (peroxisome)
   Genes: AAT2 [Q6CJL3_KLULA]

5. tyrosine transaminase, EC 2.6.1.1
   3-(4-hydroxyphenyl)pyruvate + L-glutamate => 2-oxoglutarate + L-tyrosine  (peroxisome)
   Genes: AAT2 [Q6CJL3_KLULA]

6. L-erythro-4-hydroxyglutamate:2-oxoglutarate aminotransferase, EC 2.6.1.1
   2-oxoglutarate + erythro-4-hydroxy-L-glutamic acid => 4-hydroxy-2-oxoglutarate + L-glutamate  (peroxisome)
   Genes: AAT2 [Q6CJL3_KLULA]

7. aspartate transaminase (reversible), EC 2.6.1.1
   L-glutamate + oxaloacetate => 2-oxoglutarate + L-aspartate  (peroxisome)
   Genes: AAT2 [Q6CJL3_KLULA]

8. citrate synthase, peroxisomal, EC 2.3.3.16
   acetyl-CoA + H2O + oxaloacetate => citrate + CoA + H+  (peroxisome)
   Genes: CIT2 [YCR005C]

9. 2-oxo-4-methyl-3-carboxypentanoate decarboxylation (No1)
   (2S)-2-isopropyl-3-oxosuccinate [mitochondrion] + H+ [mitochondrion] + 2.2474e-07 prot_Q6CX88 [cytoplasm] => 4-methyl-2-oxopentanoate [mitochondrion] + CO2 [mitochondrion]
   Genes: BAT1 [Q6CX88_KLULA]

10. leucine transaminase (reversible) (No1)
   4-methyl-2-oxopentanoate [mitochondrion] + L-glutamate [mitochondrion] + 2.584e-07 prot_Q6CX88 [cytoplasm] => 2-oxoglutarate [mitochondrion] + L-leucine [mitochondrion]
   Genes: BAT1 [Q6CX88_KLULA]

11. L-alanine transaminase, EC 2.6.1.2
   2-oxoglutarate + L-alanine => L-glutamate + pyruvate  (mitochondrion)
   Genes: KLLA0_F19162g [Q6CJE9_KLULA]

12. L-alanine transaminase (reversible), EC 2.6.1.2
   L-glutamate + pyruvate => 2-oxoglutarate + L-alanine  (mitochondrion)
   Genes: KLLA0_F19162g [Q6CJE9_KLULA]

13. homocitrate synthase, EC 2.3.3.14
   2-oxoglutarate + acetyl-CoA + H2O => CoA + H+ + homocitrate  (mitochondrion)
   Genes: KLLA0_E23695g [Q6CM17_KLULA] or LYS20 [YDL182W]

14. 2-methylcitrate dehydratase (No1)
   homocitrate [mitochondrion] + 0.00011111 prot_Q6CT61 [cytoplasm] => but-1-ene-1,2,4-tricarboxylic acid [mitochondrion] + H2O [mitochondrion]
   Genes: LYS4 [LYS4_KLULA]

15. homoacontinate hydratase (arm)
   but-1-ene-1,2,4-tricarboxylic acid + H2O => pmet_r_0542  (mitochondrion)
   Genes: ACO2 [Q6CSW5_KLULA] or LYS4 [LYS4_KLULA]

16. homoacontinate hydratase (No1)
   pmet_r_0542 [mitochondrion] + 0.00037037 prot_Q6CSW5 [cytoplasm] => homoisocitrate [mitochondrion]
   Genes: ACO2 [Q6CSW5_KLULA]

17. homoisocitrate dehydrogenase, EC 1.1.1.87
   homoisocitrate + NAD => 2-oxoadipic acid + CO2 + H+ + NADH  (mitochondrion)
   Genes: LYS12 [Q6CP13_KLULA]

18. homoacontinate hydratase (reversible) (arm)
   homoisocitrate => pmet_r_0542_REV  (mitochondrion)
   Genes: ACO2 [Q6CSW5_KLULA] or LYS4 [LYS4_KLULA]

19. homoacontinate hydratase (reversible) (No1)
   1.382e-10 prot_Q6CSW5 [cytoplasm] + pmet_r_0542_REV [mitochondrion] => but-1-ene-1,2,4-tricarboxylic acid [mitochondrion] + H2O [mitochondrion]
   Genes: ACO2 [Q6CSW5_KLULA]

20. 2-methylcitrate dehydratase (reversible) (No1)
   but-1-ene-1,2,4-tricarboxylic acid [mitochondrion] + H2O [mitochondrion] + 0.00011111 prot_Q6CT61 [cytoplasm] => homocitrate [mitochondrion]
   Genes: LYS4 [LYS4_KLULA]

21. homoacontinate hydratase (reversible) (No2)
   0.00011111 prot_Q6CT61 [cytoplasm] + pmet_r_0542_REV [mitochondrion] => but-1-ene-1,2,4-tricarboxylic acid [mitochondrion] + H2O [mitochondrion]
   Genes: LYS4 [LYS4_KLULA]

22. homoacontinate hydratase (No2)
   0.00011111 prot_Q6CT61 [cytoplasm] + pmet_r_0542 [mitochondrion] => homoisocitrate [mitochondrion]
   Genes: LYS4 [LYS4_KLULA]

23. isoleucine transaminase (No1)
   2-oxoglutarate [mitochondrion] + L-isoleucine [mitochondrion] + 2.584e-07 prot_Q6CX88 [cytoplasm] => (S)-3-methyl-2-oxopentanoate [mitochondrion] + L-glutamate [mitochondrion]
   Genes: BAT1 [Q6CX88_KLULA]

24. isoleucine transaminase (reversible) (No1)
   (S)-3-methyl-2-oxopentanoate [mitochondrion] + L-glutamate [mitochondrion] + 2.584e-07 prot_Q6CX88 [cytoplasm] => 2-oxoglutarate [mitochondrion] + L-isoleucine [mitochondrion]
   Genes: BAT1 [Q6CX88_KLULA]

25. L-erythro-4-hydroxyglutamate:2-oxoglutarate aminotransferase (No1)
   2-oxoglutarate [mitochondrion] + erythro-4-hydroxy-L-glutamic acid [mitochondrion] + 8.6266e-07 prot_Q6CK45 [cytoplasm] => 4-hydroxy-2-oxoglutarate [mitochondrion] + L-glutamate [mitochondrion]
   Genes: AAT1 [Q6CK45_KLULA]

26. acteylornithine transaminase (No1)
   2-acetamido-5-oxopentanoate [mitochondrion] + L-glutamate [mitochondrion] + 0.00017921 prot_O14433 [cytoplasm] => 2-oxoglutarate [mitochondrion] + N(2)-acetyl-L-ornithine [mitochondrion]
   Genes: ARG8 [ARGD_KLULA]

27. leucine transaminase (No1)
   2-oxoglutarate [mitochondrion] + L-leucine [mitochondrion] + 3.0933e-07 prot_Q6CX88 [cytoplasm] => 4-methyl-2-oxopentanoate [mitochondrion] + L-glutamate [mitochondrion]
   Genes: BAT1 [Q6CX88_KLULA]

28. aspartate transaminase (No1)
   L-glutamate [mitochondrion] + oxaloacetate [mitochondrion] + 4.8393e-07 prot_Q6CK45 [cytoplasm] => 2-oxoglutarate [mitochondrion] + L-aspartate [mitochondrion]
   Genes: AAT1 [Q6CK45_KLULA]

29. valine transaminase, mitochondiral (No1)
   2-oxoglutarate [mitochondrion] + L-valine [mitochondrion] + 2.2474e-07 prot_Q6CX88 [cytoplasm] => 3-methyl-2-oxobutanoate [mitochondrion] + L-glutamate [mitochondrion]
   Genes: BAT1 [Q6CX88_KLULA]

30. 2-isopropylmalate synthase, EC 2.3.3.13
   3-methyl-2-oxobutanoate + acetyl-CoA + H2O => 2-isopropylmalate + CoA + H+  (mitochondrion)
   Genes: KLLA0_F23529g [Q6CIW1_KLULA]

31. valine transaminase, mitochondiral (reversible) (No1)
   3-methyl-2-oxobutanoate [mitochondrion] + L-glutamate [mitochondrion] + 2.584e-07 prot_Q6CX88 [cytoplasm] => 2-oxoglutarate [mitochondrion] + L-valine [mitochondrion]
   Genes: BAT1 [Q6CX88_KLULA]

32. N-acteylglutamate synthase (arm)
   acetyl-CoA + L-glutamate => pmet_r_0761  (mitochondrion)
   Genes: ARG2 [NAGS_KLULA] or ARG7 [ARGJ_KLULA]

33. N-acteylglutamate synthase (No1)
   pmet_r_0761 [mitochondrion] + 0.0012626 prot_Q6CRT7 [cytoplasm] => CoA [mitochondrion] + H+ [mitochondrion] + N-acetyl-L-glutamate [mitochondrion]
   Genes: ARG2 [NAGS_KLULA]

34. acetylglutamate kinase, EC 1.2.1.38, 2.7.2.8
   ATP + N-acetyl-L-glutamate => ADP + N-acetyl-L-gamma-glutamyl phosphate  (mitochondrion)
   Genes: ARG5,6 [Q6CU33_KLULA]

35. N-acetyl-g-glutamyl-phosphate reductase, EC 1.2.1.38, 2.7.2.8
   H+ + N-acetyl-L-gamma-glutamyl phosphate + NADPH => 2-acetamido-5-oxopentanoate + NADP(+) + phosphate  (mitochondrion)
   Genes: ARG5,6 [Q6CU33_KLULA]

36. isocitrate dehydrogenase (No1)
   isocitrate [mitochondrion] + NADP(+) [mitochondrion] + 4.7646e-06 prot_Q6CKA1 [cytoplasm] => 2-oxoglutarate [mitochondrion] + CO2 [mitochondrion] + NADPH [mitochondrion]
   Genes: IDP1 [Q6CKA1_KLULA]

37. N-acteylglutamate synthase (reversible) (arm)
   CoA + H+ + N-acetyl-L-glutamate => pmet_r_0761_REV  (mitochondrion)
   Genes: ARG2 [NAGS_KLULA] or ARG7 [ARGJ_KLULA]

38. N-acteylglutamate synthase (reversible) (No1)
   0.00035613 prot_Q6CRT7 [cytoplasm] + pmet_r_0761_REV [mitochondrion] => acetyl-CoA [mitochondrion] + L-glutamate [mitochondrion]
   Genes: ARG2 [NAGS_KLULA]

39. citrate synthase, EC 2.3.3.1
   acetyl-CoA + H2O + oxaloacetate => citrate + CoA + H+  (mitochondrion)
   Genes: CIT1 [F2Z606_KLULA] or CIT3 [Q6CN97_KLULA]

40. citrate to cis-aconitate(3-), EC 4.2.1.3
   citrate => cis-aconitate + H2O  (mitochondrion)
   Genes: ACO1 [YLR304C]

41. cis-aconitate(3-) to isocitrate, EC 4.2.1.3
   cis-aconitate + H2O => isocitrate  (mitochondrion)
   Genes: ACO1 [YLR304C]

42. cis-aconitate(3-) to isocitrate (reversible), EC 4.2.1.3
   isocitrate => cis-aconitate + H2O  (mitochondrion)
   Genes: ACO1 [YLR304C]

43. citrate to cis-aconitate(3-) (reversible), EC 4.2.1.3
   cis-aconitate + H2O => citrate  (mitochondrion)
   Genes: ACO1 [YLR304C]

44. isocitrate dehydrogenase (NAD+) (No1)
   isocitrate [mitochondrion] + NAD [mitochondrion] + 9.2593e-06 prot_O94229 [cytoplasm] + 9.2593e-06 prot_O94230 [cytoplasm] => 2-oxoglutarate [mitochondrion] + CO2 [mitochondrion] + NADH [mitochondrion]
   Genes: IDH1 [IDH1_KLULA] and IDH2 [IDH2_KLULA]

45. ornithine transacetylase (No1)
   L-glutamate [mitochondrion] + N(2)-acetyl-L-ornithine [mitochondrion] + 0.0012626 prot_Q6CII9 [cytoplasm] => N-acetyl-L-glutamate [mitochondrion] + ornithine [mitochondrion]
   Genes: ARG7 [ARGJ_KLULA]

46. N-acteylglutamate synthase (reversible) (No2)
   0.00035613 prot_Q6CII9 [cytoplasm] + pmet_r_0761_REV [mitochondrion] => acetyl-CoA [mitochondrion] + L-glutamate [mitochondrion]
   Genes: ARG7 [ARGJ_KLULA]

47. N-acteylglutamate synthase (No2)
   pmet_r_0761 [mitochondrion] + 0.0012626 prot_Q6CII9 [cytoplasm] => CoA [mitochondrion] + H+ [mitochondrion] + N-acetyl-L-glutamate [mitochondrion]
   Genes: ARG7 [ARGJ_KLULA]

48. 2-aceto-2-hydroxybutanoate synthase (arm)
   2-oxobutanoate + H+ + pyruvate => pmet_r_0016  (mitochondrion)
   Genes: (ILV6 [Q6CKA0_KLULA] and ILV2 [Q6CVE8_KLULA]) or ILV2 [Q6CVE8_KLULA]

49. 2-aceto-2-hydroxybutanoate synthase (No1)
   pmet_r_0016 [mitochondrion] + 1.7253e-05 prot_Q6CKA0 [cytoplasm] + 1.7253e-05 prot_Q6CVE8 [cytoplasm] => (S)-2-acetyl-2-hydroxybutanoate [mitochondrion] + CO2 [mitochondrion]
   Genes: ILV6 [Q6CKA0_KLULA] and ILV2 [Q6CVE8_KLULA]

50. ketol-acid reductoisomerase (2-aceto-2-hydroxybutanoate) (No1)
   (S)-2-acetyl-2-hydroxybutanoate [mitochondrion] + H+ [mitochondrion] + NADPH [mitochondrion] + 0.00028345 prot_Q6CY71 [cytoplasm] => (2R,3R)-2,3-dihydroxy-3-methylpentanoate [mitochondrion] + NADP(+) [mitochondrion]
   Genes: ILV5 [Q6CY71_KLULA]

51. dihydroxy-acid dehydratase (2,3-dihydroxy-3-methylpentanoate), EC 4.2.1.9
   (2R,3R)-2,3-dihydroxy-3-methylpentanoate => (S)-3-methyl-2-oxopentanoate + H2O  (mitochondrion)
   Genes: ILV3 [Q6CJ26_KLULA]

52. 2-aceto-2-hydroxybutanoate synthase (No2)
   pmet_r_0016 [mitochondrion] + 1.7253e-05 prot_Q6CVE8 [cytoplasm] => (S)-2-acetyl-2-hydroxybutanoate [mitochondrion] + CO2 [mitochondrion]
   Genes: ILV2 [Q6CVE8_KLULA]

53. acetolactate synthase (arm)
   H+ + 2 pyruvate => pmet_r_0097  (mitochondrion)
   Genes: (ILV6 [Q6CKA0_KLULA] and ILV2 [Q6CVE8_KLULA]) or ILV2 [Q6CVE8_KLULA]

54. acetolactate synthase (No1)
   3.4507e-05 prot_Q6CKA0 [cytoplasm] + 3.4507e-05 prot_Q6CVE8 [cytoplasm] + pmet_r_0097 [mitochondrion] => 2-acetyllactic acid [mitochondrion] + CO2 [mitochondrion]
   Genes: ILV6 [Q6CKA0_KLULA] and ILV2 [Q6CVE8_KLULA]

55. acetohydroxy acid isomeroreductase (No1)
   2-acetyllactic acid [mitochondrion] + H+ [mitochondrion] + NADPH [mitochondrion] + 0.00028345 prot_Q6CY71 [cytoplasm] => (R)-2,3-dihydroxy-3-methylbutanoate [mitochondrion] + NADP(+) [mitochondrion]
   Genes: ILV5 [Q6CY71_KLULA]

56. dihydroxy-acid dehydratase (2,3-dihydroxy-3-methylbutanoate), EC 4.2.1.9
   (R)-2,3-dihydroxy-3-methylbutanoate => 3-methyl-2-oxobutanoate + H2O  (mitochondrion)
   Genes: ILV3 [Q6CJ26_KLULA]

57. acetolactate synthase (No2)
   3.4507e-05 prot_Q6CVE8 [cytoplasm] + pmet_r_0097 [mitochondrion] => 2-acetyllactic acid [mitochondrion] + CO2 [mitochondrion]
   Genes: ILV2 [Q6CVE8_KLULA]

58. 2-aminoadipate transaminase, EC 2.6.1.39, 2.6.1.57, 2.6.1.7
   2-oxoadipic acid + L-glutamate => 2-oxoglutarate + L-2-aminoadipate  (cytoplasm)
   Genes: KLLA0_E00969g [Q6CPZ7_KLULA] or ARO8 [Q6CKK3_KLULA] or BNA3 [Q6CLN6_KLULA]

59. isoleucine transaminase, EC 2.6.1.42
   2-oxoglutarate + L-isoleucine => (S)-3-methyl-2-oxopentanoate + L-glutamate  (cytoplasm)
   Genes: BAT2 [YJR148W]

60. isoleucine transaminase (reversible), EC 2.6.1.42
   (S)-3-methyl-2-oxopentanoate + L-glutamate => 2-oxoglutarate + L-isoleucine  (cytoplasm)
   Genes: BAT2 [YJR148W]

61. L-erythro-4-hydroxyglutamate:2-oxoglutarate aminotransferase, EC 2.6.1.1
   2-oxoglutarate + erythro-4-hydroxy-L-glutamic acid => 4-hydroxy-2-oxoglutarate + L-glutamate  (cytoplasm)
   Genes: AAT2 [Q6CJL3_KLULA]

62. tyrosine transaminase, EC 2.6.1.39, 2.6.1.57
   3-(4-hydroxyphenyl)pyruvate + L-glutamate => 2-oxoglutarate + L-tyrosine  (cytoplasm)
   Genes: ARO8 [Q6CKK3_KLULA]

63. leucine transaminase, EC 2.6.1.42
   2-oxoglutarate + L-leucine => 4-methyl-2-oxopentanoate + L-glutamate  (cytoplasm)
   Genes: BAT2 [YJR148W]

64. leucine transaminase (reversible), EC 2.6.1.42
   4-methyl-2-oxopentanoate + L-glutamate => 2-oxoglutarate + L-leucine  (cytoplasm)
   Genes: BAT2 [YJR148W]

65. phenylalanine transaminase, EC 2.6.1.39, 2.6.1.57
   2-oxoglutarate + L-phenylalanine => keto-phenylpyruvate + L-glutamate  (cytoplasm)
   Genes: ARO8 [Q6CKK3_KLULA]

66. phenylalanine transaminase (reversible), EC 2.6.1.39, 2.6.1.57
   keto-phenylpyruvate + L-glutamate => 2-oxoglutarate + L-phenylalanine  (cytoplasm)
   Genes: ARO8 [Q6CKK3_KLULA]

67. tryptophan transaminase, EC 2.6.1.39, 2.6.1.57
   2-oxoglutarate + L-tryptophan => indole-3-pyruvate + L-glutamate  (cytoplasm)
   Genes: ARO8 [Q6CKK3_KLULA]

68. valine transaminase (reversible), EC 2.6.1.42
   3-methyl-2-oxobutanoate + L-glutamate => 2-oxoglutarate + L-valine  (cytoplasm)
   Genes: BAT2 [YJR148W]

69. valine transaminase, EC 2.6.1.42
   2-oxoglutarate + L-valine => 3-methyl-2-oxobutanoate + L-glutamate  (cytoplasm)
   Genes: BAT2 [YJR148W]

70. 2-isopropylmalate synthase, EC 2.3.3.13
   3-methyl-2-oxobutanoate + acetyl-CoA + H2O => 2-isopropylmalate + CoA + H+  (cytoplasm)
   Genes: KLLA0_F23529g [Q6CIW1_KLULA] or LEU9 [YOR108W]

71. 2-isopropylmalate hydratase (reversible) (No1)
   2-isopropylmalate + 2.9965e-05 prot_Q6CXX1 => 2-isopropylmaleic acid + H2O  (cytoplasm)
   Genes: LEU1 [Q6CXX1_KLULA]

72. 2-isopropylmalate hydratase (No1)
   2-isopropylmaleic acid + H2O + 2.9965e-05 prot_Q6CXX1 => 2-isopropylmalate  (cytoplasm)
   Genes: LEU1 [Q6CXX1_KLULA]

73. 3-isopropylmalate dehydratase (reversible) (No1)
   2-isopropylmaleic acid + H2O + 2.9965e-05 prot_Q6CXX1 => (2R,3S)-3-isopropylmalate  (cytoplasm)
   Genes: LEU1 [Q6CXX1_KLULA]

74. 3-isopropylmalate dehydratase (No1)
   (2R,3S)-3-isopropylmalate + 2.9965e-05 prot_Q6CXX1 => 2-isopropylmaleic acid + H2O  (cytoplasm)
   Genes: LEU1 [Q6CXX1_KLULA]

75. 3-isopropylmalate dehydrogenase (No1)
   (2R,3S)-3-isopropylmalate + NAD + 3.0694e-05 prot_P23390 => (2S)-2-isopropyl-3-oxosuccinate + H+ + NADH  (cytoplasm)
   Genes: LEU3 [LEU3_KLULA]

76. 2-oxo-4-methyl-3-carboxypentanoate decarboxylation, EC 2.6.1.42
   (2S)-2-isopropyl-3-oxosuccinate + H+ => 4-methyl-2-oxopentanoate + CO2  (cytoplasm)
   Genes: BAT2 [YJR148W]

77. aspartate transaminase (reversible) (arm)
   L-glutamate + oxaloacetate => pmet_r_0216_REV  (cytoplasm)
   Genes: AAT2 [Q6CJL3_KLULA] or AAT1 [Q6CK45_KLULA]

78. aspartate transaminase (reversible) (No1)
   4.8393e-07 prot_Q6CJL3 + pmet_r_0216_REV => 2-oxoglutarate + L-aspartate  (cytoplasm)
   Genes: AAT2 [Q6CJL3_KLULA]

79. 2-aminoadipate transaminase (reversible), EC 2.6.1.39, 2.6.1.57, 2.6.1.7
   2-oxoglutarate + L-2-aminoadipate => 2-oxoadipic acid + L-glutamate  (cytoplasm)
   Genes: KLLA0_E00969g [Q6CPZ7_KLULA] or ARO8 [Q6CKK3_KLULA] or BNA3 [Q6CLN6_KLULA]

80. isocitrate dehydrogenase (NADP) (reversible), EC 1.1.1.42
   2-oxoglutarate + CO2 + NADPH => isocitrate + NADP(+)  (cytoplasm)
   Genes: IDP2 [YLR174W]

81. isocitrate dehydrogenase (NADP), EC 1.1.1.42
   isocitrate + NADP(+) => 2-oxoglutarate + CO2 + NADPH  (cytoplasm)
   Genes: IDP2 [YLR174W]

82. tyrosine transaminase (reversible), EC 2.6.1.39, 2.6.1.57
   2-oxoglutarate + L-tyrosine => 3-(4-hydroxyphenyl)pyruvate + L-glutamate  (cytoplasm)
   Genes: ARO8 [Q6CKK3_KLULA]

83. aspartate transaminase (arm)
   2-oxoglutarate + L-aspartate => pmet_r_0216  (cytoplasm)
   Genes: AAT2 [Q6CJL3_KLULA] or AAT1 [Q6CK45_KLULA]

84. aspartate transaminase (No1)
   pmet_r_0216 + 8.6266e-07 prot_Q6CJL3 => L-glutamate + oxaloacetate  (cytoplasm)
   Genes: AAT2 [Q6CJL3_KLULA]

85. aspartate transaminase (No2)
   pmet_r_0216 + 8.6266e-07 prot_Q6CK45 => L-glutamate + oxaloacetate  (cytoplasm)
   Genes: AAT1 [Q6CK45_KLULA]

86. cis-aconitate(3-) to isocitrate (reversible), EC 4.2.1.3
   isocitrate => cis-aconitate + H2O  (cytoplasm)
   Genes: ACO1 [YLR304C]

87. cis-aconitate(3-) to isocitrate, EC 4.2.1.3
   cis-aconitate + H2O => isocitrate  (cytoplasm)
   Genes: ACO1 [YLR304C]

88. citrate to cis-aconitate(3-), cytoplasmic (reversible), EC 4.2.1.3
   cis-aconitate + H2O => citrate  (cytoplasm)
   Genes: ACO1 [YLR304C]

89. citrate to cis-aconitate(3-), cytoplasmic, EC 4.2.1.3
   citrate => cis-aconitate + H2O  (cytoplasm)
   Genes: ACO1 [YLR304C]

90. aspartate kinase (No1)
   ATP + L-aspartate + 1.2237e-06 prot_Q6CID1 => 4-phospho-L-aspartate + ADP  (cytoplasm)
   Genes: HOM3 [Q6CID1_KLULA]

91. aspartate-semialdehyde dehydrogenase, EC 1.2.1.11
   4-phospho-L-aspartate + H+ + NADPH => L-aspartate 4-semialdehyde + NADP(+) + phosphate  (cytoplasm)
   Genes: HOM2 [Q6CQJ0_KLULA]

92. aspartate transaminase (reversible) (No2)
   4.8393e-07 prot_Q6CK45 + pmet_r_0216_REV => 2-oxoglutarate + L-aspartate  (cytoplasm)
   Genes: AAT1 [Q6CK45_KLULA]

Genes: KLLA0_E00969g, ARO8, BNA3, KLLA0_F23529g, LEU9, CIT3, BAT2, ARG5,6, AAT2, HOM2, ACO1, CIT1, CIT2, ILV3, KLLA0_E23695g, LYS20, LYS12, IDP2, IDP3, KLLA0_F19162g, ILV6, ILV2, LEU1, LYS4, BAT1, LEU3, ILV5, ARG8, HOM3, AAT1, ACO2, IDH1, IDH2, ARG2, ARG7, IDP1

Subsystem: 2-Oxocarboxylic acid metabolism